A KEGG organism pathway
Organism: Oceanicoccus sagamiensis (Prokaryotes > Bacteria > other Gammaproteobacteria > Oceanicoccus)
The steps and any description are KEGG's general ones. This genome's genes are matched to them by orthology.

[Reactions]
  3-Oxo-OPC8-CoA => OPC6-CoA. OPC6-CoA + Acetyl-CoA <=> CoA + 3-Oxo-OPC8-CoA (R07891, EC 2.3.1.16). Catalysed by acetyl-CoA acyltransferase: BST96_14595, BST96_19130.
  3-Oxo-OPC6-CoA => OPC4-CoA. OPC4-CoA + Acetyl-CoA <=> CoA + 3-Oxo-OPC6-CoA (R07895, EC 2.3.1.16). Catalysed by acetyl-CoA acyltransferase: BST96_14595, BST96_19130.
  3-Oxo-OPC4-CoA => (+)-7-Isojasmonic acid CoA. (+)-7-Isojasmonic acid CoA + Acetyl-CoA <=> CoA + 3-Oxo-OPC4-CoA (R07899, EC 2.3.1.16). Catalysed by acetyl-CoA acyltransferase: BST96_14595, BST96_19130.
  Phosphatidylcholine => (9Z,12Z,15Z)-Octadecatrienoic acid. Phosphatidylcholine + H2O <=> 1-Acyl-sn-glycero-3-phosphocholine + (9Z,12Z,15Z)-Octadecatrienoic acid (R07859, EC 3.1.1.4). Catalysed by phospholipase A1/A2: BST96_17545.
  Phosphatidylcholine => (9Z,12Z,15Z)-Octadecatrienoic acid. Phosphatidylcholine + H2O <=> 2-Acyl-sn-glycero-3-phosphocholine + (9Z,12Z,15Z)-Octadecatrienoic acid (R07860, EC 3.1.1.32). Catalysed by phospholipase A1/A2: BST96_17545.

This pathway is alpha-Linolenic acid metabolism - Oceanicoccus sagamiensis.
KEGG pathway osg00592
Class: Metabolism > Lipid metabolism
